Escherichia coli PapRG-06-5
===========================

Carbohydrate-active enzymes of this genome, by CAZy family (locus or protein name [GenBank protein]).
Taxonomy ID: 562
Lineage: cellular organisms; Bacteria; Pseudomonadati; Pseudomonadota; Gammaproteobacteria; Enterobacterales; Enterobacteriaceae; Escherichia
Glycoside Hydrolases (GH) in 44 proteins; GlycosylTransferases (GT) in 42 proteins; Carbohydrate Esterases (CE) in 5 proteins; Carbohydrate-Binding Modules (CBM) in 8 proteins

GH1 (3): G3M73_14880 [QIB20391.1]; G3M73_20045 [QIB21359.1]; G3M73_19070 [QIB21175.1]
GH2 (3): G3M73_09085 [QIB19340.1]; G3M73_17925 (EbgA) [QIB20966.1]; G3M73_02565 (UidA) [QIB18140.1]
GH3 (2): G3M73_22800 (BglX) [QIB21872.1]; G3M73_04705 (NagZ) [QIB18533.1]
GH4 (3): G3M73_14770 [QIB20372.1]; G3M73_12545 (MelA) [QIB19970.1]; G3M73_01965 [QIB18027.1]
GH8 (1): G3M73_15635 (BcsZ) [QIB20532.1]
GH13 (4): G3M73_11930 (TreC) [QIB19854.1]; G3M73_15390 (MalS) [QIB20487.1]; G3M73_03700 [QIB18350.1]; G3M73_00905 (AmyA) [QIB17831.1]
GH23 (4): G3M73_11225 (SltY) [QIB19721.1]; G3M73_18725 (MltC) [QIB22085.1]; G3M73_20760 (MltF) [QIB21483.1]; G3M73_04360 (EmtA) [QIB18466.1]
GH23+CBM50+CBM50 (1): G3M73_10125 (MltD) [QIB19517.1]
GH24 (1): G3M73_07940 [QIB19120.1]
GH25 (1): G3M73_22970 [QIB21905.1]
GH31 (1): G3M73_15005 (YicI) [QIB20413.1]
GH32 (1): G3M73_21720 [QIB21664.1]
GH37 (2): G3M73_15695 (TreF) [QIB20544.1]; G3M73_04310 [QIB18457.1]
GH63 (1): G3M73_17905 (YgjK) [QIB20962.1]
GH65 (1): G3M73_03665 (YcjT) [QIB18343.1]
GH73 (1): G3M73_04830 (FlgJ) [QIB18558.1]
GH77 (1): G3M73_16380 (MalQ) [QIB20674.1]
GH102 (1): G3M73_19585 (MltA) [QIB21269.1]
GH103 (1): G3M73_20120 (MltB) [QIB21374.1]
GH104 (1): G3M73_00070 [QIB17687.1]
GH127 (1): G3M73_15360 [QIB20482.1]
GH186 (2): G3M73_04985 (MdoG) [QIB21981.1]; G3M73_03375 [QIB18290.1]
GHnc (3): G3M73_15395 [QIB20488.1]; G3M73_19380 [QIB21233.1]; G3M73_04755 (YceG) [QIB18543.1]
GT2 (11): G3M73_15195 (WaaH) [QIB20449.1]; G3M73_15160 [QIB20442.1]; G3M73_16030 [QIB20605.1]; G3M73_22210 (ArnC) [QIB21759.1]; G3M73_15625 (BcsA) [QIB20530.1]; G3M73_00405 [QIB17747.1]; G3M73_00305 (WcaA) [QIB17728.1]; G3M73_04980 (MdoH) [QIB18585.1]; G3M73_05410 (PgaC) [QIB18651.1]; G3M73_00325 (WcaE) [QIB17732.1]; G3M73_00410 [QIB17748.1]
GT4 (3): G3M73_15130 [QIB20436.1]; G3M73_00380 (WcaL) [QIB17742.1]; G3M73_00350 (WcaI) [QIB17736.1]
GT5 (1): G3M73_16300 (GlgA) [QIB20659.1]
GT8 (3): G3M73_15155 [QIB20441.1]; G3M73_15140 (WaaO) [QIB20438.1]; G3M73_15145 [QIB20439.1]
GT9 (3): G3M73_15170 (RfaC) [QIB20444.1]; G3M73_15175 (RfaF) [QIB20445.1]; G3M73_15125 (RfaQ) [QIB20435.1]
GT19 (1): G3M73_10275 (LpxB) [QIB19541.1]
GT20 (1): G3M73_01145 (OtsA) [QIB17873.1]
GT26 (2): G3M73_14195 (RffM) [QIB20268.1]; G3M73_00420 [QIB17750.1]
GT28 (1): G3M73_10720 (MurG) [QIB19627.1]
GT30 (1): G3M73_15120 (WaaA) [QIB20434.1]
GT35 (2): G3M73_16305 (GlgP) [QIB20660.1]; G3M73_16375 (MalP) [QIB20673.1]
GT51 (4): G3M73_16480 (MrcA) [QIB20694.1]; G3M73_17270 (MtgA) [QIB20840.1]; G3M73_20960 (PbpC) [QIB21522.1]; G3M73_10435 (MrcB) [QIB19571.1]
GT56 (1): G3M73_14205 (RffT) [QIB20270.1]
GT83 (1): G3M73_22195 (ArnT) [QIB21756.1]
GT119 (2): G3M73_10725 (FtsW) [QIB19628.1]; G3M73_07420 (MrdB) [QIB19018.1]
GT120 (1): G3M73_14200 (WzyE) [QIB20269.1]
GT121 (1): G3M73_15165 [QIB20443.1]
GTnc (3): G3M73_07750 (NrfB) [QIB19083.1]; G3M73_00425 [QIB17751.1]; G3M73_00315 (WcaC) [QIB17730.1]
CE4+GH153 (1): G3M73_05405 (PgaB) [QIB18650.1]
CE8 (1): G3M73_06705 [QIB18898.1]
CE9 (2): G3M73_07235 (NagA) [QIB18989.1]; G3M73_17630 (NagA) [QIB20909.1]
CE11 (1): G3M73_10690 (LpxC) [QIB19621.1]
CBM34+GH13 (1): G3M73_08800 (MalZ) [QIB19285.1]
CBM48+GH13 (2): G3M73_16290 (GlgX) [QIB20657.1]; G3M73_16285 (GlgB) [QIB20656.1]
CBM50 (4): G3M73_20325 (KbP) [QIB21409.1]; G3M73_19915 (NlpD) [QIB21333.1]; G3M73_19255 [QIB21209.1]; G3M73_01340 (MepM) [QIB17909.1]